MapMan bin: RNA processing > pre-mRNA splicing > U1/U2/U4/U5-associated Sm accessory ribonucleoprotein complex > component Sm-B
Species: Petunia axillaris
Database: MapMan bin assignment (PLAZA 5.0)
Identifier: 16.2.2.1
Parent bin: RNA processing > pre-mRNA splicing > U1/U2/U4/U5-associated Sm accessory ribonucleoprotein complex

Genes assigned to this bin (1):
- Peaxi162Scf00020g00025
